Pathway: Circadian entrainment - Propithecus coquereli (Coquerel's sifaka)
KEGG pathway pcoq04713
Organism: Propithecus coquereli (Coquerel's sifaka) (Eukaryotes > Animals > Mammals > Primates)
Derived from the reference map by orthology, which does not show that the pathway is active here.
Class: Organismal Systems > Environmental adaptation

Interactions and regulation (reference wiring, genes placed by orthology):
* ITPR1/ITPR3 is linked to NOS1 and CALM2 group (CALM2, CALM1, CALM3, CALML6, CALML4, CALML3, CALML5) via Calcium cation.
* CALM2 group activates CAMK2B group (CAMK2B, CAMK2D, CAMK2A, CAMK2G).
* CAMK2B group activates NOS1 by phosphorylation.
* CAMK2B group indirectly activates MAPK1/MAPK3.
* NOS1 is linked to MAPK1/MAPK3 and RASD1 via Nitric oxide.
* NOS1 binds 105806455 [NOS1AP].
* 105806455 [NOS1AP] binds RASD1.
* RASD1 activates GNAI3 group (GNAI3, GNAI1, GNAI2, GNAO1, GNB1, GNB2, GNB3, GNB4, GNB5, GNG2, GNG3, GNG4, GNG5, 105812945 [GNG11]).
* GNAI3 group indirectly activates MAPK1/MAPK3.
* MAPK1/MAPK3 activates RPS6KA5 by phosphorylation.
* RPS6KA5 activates CREB1 by phosphorylation.
* CREB1 induces expression of PER1/PER2/PER3 and FOS.
* RYR1/RYR2/RYR3 is linked to NOS1 and CALM2 group via Calcium cation.
* L-Glutamate is linked to GRIA1 group (GRIA1, GRIA2, GRIA3, GRIA4) and GRIN1 group (GRIN1, GRIN2A, GRIN2B, GRIN2C, GRIN2D) (relation type not given).
* GRIN1 group is linked to NOS1 and CALM2 group via Calcium cation.
* GRIN1 group indirectly activates CACNA1G/CACNA1H/CACNA1I.
* CACNA1G/CACNA1H/CACNA1I is linked to NOS1 and CALM2 group via Calcium cation.
* GRIA1 group indirectly activates GRIN1 group.
* GRIN1 group indirectly activates CACNA1C/CACNA1D.
* CACNA1C/CACNA1D is linked to CALM2 group and NOS1 via Calcium cation.
* NOS1 is linked to GUCY1A1 group (GUCY1A1, GUCY1A2, GUCY1B1, 105813679 [GUCY1B]) via Nitric oxide.
* GUCY1A1 group is linked to PRKG1 via 3',5'-Cyclic GMP.
* PRKG1 indirectly activates CREB1.
* ADCYAP1 activates ADCYAP1R1.
* ADCYAP1R1 activates GNAS group (GNAS, GNB1, GNB2, GNB3, GNB4, GNB5, GNG2, GNG3, GNG4, GNG5, 105820083 [GNAS], 105812945 [GNG11]).
* GNAS group activates ADCY1 group (ADCY1, ADCY2, ADCY3, ADCY4, ADCY5, ADCY6, ADCY7, ADCY8, ADCY9, ADCY10).
* ADCY1 group is linked to PRKACA/PRKACB via 3',5'-Cyclic AMP.
* PRKACA/PRKACB activates CREB1 by phosphorylation.
* PRKACA/PRKACB indirectly activates RPS6KA5.
* ADCYAP1R1 activates GNAS/105820083 [GNAS].
* GNAS/105820083 [GNAS] activates ADCY1 group.
* GNAS/105820083 [GNAS] dissociates from GNB1 group (GNB1, GNB2, GNB3, GNB4, GNB5, GNG2, GNG3, GNG4, GNG5, 105812945 [GNG11]).
* GNB1 group indirectly activates MAPK1/MAPK3.
* RASD1 indirectly inhibits GNB1 group and PRKACA/PRKACB.
* Melatonin is linked to MTNR1B and MTNR1A (relation type not given).
* MTNR1B activates GNAI1 group (GNAI3, GNAI1, GNAI2, GNB1, GNB2, GNB3, GNB4, GNB5, GNG2, GNG3, GNG4, GNG5, 105812945 [GNG11]) and GNAQ group (GNAQ, GNB1, GNB2, GNB3, GNB4, GNB5, GNG2, GNG3, GNG4, GNG5, 105812945 [GNG11]).
* GNAI1 group inhibits ADCY1 group.
* GNAQ group activates PLCB1 group (PLCB1, PLCB4, PLCB2, PLCB3).
* PLCB1 group is linked to PRKCA/PRKCB/PRKCG via Diacylglycerol.
* MTNR1A activates GNAI1 group.
* GNAI1 group activates KCNJ3 group (KCNJ3, KCNJ6, KCNJ9, KCNJ5).

Genes:
* CALM2 (105805895): calmodulin [K02183]
* CALM1 (105807119): calmodulin [K02183]
* CALM3 (105817634): calmodulin [K02183]
* CALML6 (105820913): LOW QUALITY PROTEIN: calmodulin-like protein 6 [K02183]
* CALML4 (105826829): calmodulin-like protein 4 isoform X1 [K02183]
* CALML3 (105826912): calmodulin-like protein 3 [K02183]
* CALML5 (105826917): calmodulin-like protein 5 [K02183]
* PER2 (105813986): period circadian protein homolog 2 isoform X1 [K02633]
* PRKCA (105820421): protein kinase C alpha type [K02677; EC 2.7.11.13]
* MTNR1A (105810097): melatonin receptor type 1A [K04285]
* MTNR1B (105820691): melatonin receptor type 1B [K04286]
* PRKACA (105807940): cAMP-dependent protein kinase catalytic subunit alpha isoform X1 [K04345; EC 2.7.11.11]
* PRKACB (105823839): cAMP-dependent protein kinase catalytic subunit beta isoform X1 [K04345; EC 2.7.11.11]
* MAPK1 (105810199): mitogen-activated protein kinase 1 [K04371; EC 2.7.11.24]
* MAPK3 (105823104): mitogen-activated protein kinase 3 [K04371; EC 2.7.11.24]
* FOS (105819831): proto-oncogene c-Fos [K04379]
* RPS6KA5 (105822925): ribosomal protein S6 kinase alpha-5 [K04445; EC 2.7.11.1]
* CAMK2B (105812493): calcium/calmodulin-dependent protein kinase type II subunit beta isoform X1 [K04515; EC 2.7.11.17]
* CAMK2D (105818927): calcium/calmodulin-dependent protein kinase type II subunit delta [K04515; EC 2.7.11.17]
* CAMK2A (105821522): calcium/calmodulin-dependent protein kinase type II subunit alpha [K04515; EC 2.7.11.17]
* CAMK2G (105825452): calcium/calmodulin-dependent protein kinase type II subunit gamma [K04515; EC 2.7.11.17]
* GNAO1 (105820872): guanine nucleotide-binding protein G(o) subunit alpha isoform X1 [K04534]
* GNB1 (105820912): guanine nucleotide-binding protein G(I)/G(S)/G(T) subunit beta-1 [K04536]
* GNB2 (105806018): guanine nucleotide-binding protein G(I)/G(S)/G(T) subunit beta-2 [K04537]
* GNB4 (105806301): guanine nucleotide-binding protein subunit beta-4 [K04538]
* GNB5 (105821386): guanine nucleotide-binding protein subunit beta-5 [K04539]
* GNG3 (105827172): guanine nucleotide-binding protein G(I)/G(S)/G(O) subunit gamma-3 [K04540]
* GNG4 (105823098): guanine nucleotide-binding protein G(I)/G(S)/G(O) subunit gamma-4 [K04541]
* GNG5 (105819816): guanine nucleotide-binding protein G(I)/G(S)/G(O) subunit gamma-5 [K04542]
* 105812945: guanine nucleotide-binding protein G(I)/G(S)/G(O) subunit gamma-11 [K04546]
* ADCYAP1R1 (105807334): pituitary adenylate cyclase-activating polypeptide type I receptor [K04587]
* GNAI3 (105813715): guanine nucleotide-binding protein G(k) subunit alpha [K04630]
* GNAI1 (105815218): guanine nucleotide-binding protein G(i) subunit alpha-1 isoform X1 [K04630]
* GNAI2 (105821123): guanine nucleotide-binding protein G(i) subunit alpha-2 isoform X1 [K04630]
* 105820083: neuroendocrine secretory protein 55-like [K04632]
* GNAS (105820084): guanine nucleotide-binding protein G(s) subunit alpha isoforms XLas isoform X1 [K04632]
* GNAQ (105815495): guanine nucleotide-binding protein G(q) subunit alpha [K04634]
* CACNA1C (105815791): voltage-dependent L-type calcium channel subunit alpha-1C isoform X1 [K04850]
* CACNA1D (105805290): voltage-dependent L-type calcium channel subunit alpha-1D isoform X1 [K04851]
* CACNA1G (105824424): voltage-dependent T-type calcium channel subunit alpha-1G isoform X1 [K04854]
* CACNA1H (105812929): voltage-dependent T-type calcium channel subunit alpha-1H [K04855]
* CACNA1I (105805159): voltage-dependent T-type calcium channel subunit alpha-1I [K04856]
* ITPR1 (105812706): inositol 1,4,5-trisphosphate receptor type 1 isoform X1 [K04958]
* ITPR3 (105821681): inositol 1,4,5-trisphosphate receptor type 3 [K04960]
* RYR1 (105820495): ryanodine receptor 1 [K04961]
* RYR2 (105823069): LOW QUALITY PROTEIN: ryanodine receptor 2 [K04962]
* RYR3 (105814216): ryanodine receptor 3 [K04963]
* KCNJ3 (105807393): G protein-activated inward rectifier potassium channel 1 isoform X1 [K04997]
* KCNJ5 (105816285): G protein-activated inward rectifier potassium channel 4 [K04999]
* KCNJ6 (105806881): G protein-activated inward rectifier potassium channel 2 isoform X1 [K05000]
* KCNJ9 (105824474): G protein-activated inward rectifier potassium channel 3 [K05002]
* GRIA1 (105817487): glutamate receptor 1 isoform X1 [K05197]
* GRIA2 (105817329): glutamate receptor 2 [K05198]
* GRIA3 (105826811): glutamate receptor 3 isoform X1 [K05199]
* GRIA4 (105822174): glutamate receptor 4 [K05200]
* GRIN1 (105818713): glutamate receptor ionotropic, NMDA 1 isoform X1 [K05208]
* GRIN2A (105813016): glutamate receptor ionotropic, NMDA 2A isoform X1 [K05209]
* GRIN2B (105816683): glutamate receptor ionotropic, NMDA 2B [K05210]
* GRIN2C (105824768): glutamate receptor ionotropic, NMDA 2C [K05211]
* GRIN2D (105809381): glutamate receptor ionotropic, NMDA 2D [K05212]
* ADCYAP1 (105816625): pituitary adenylate cyclase-activating polypeptide [K05262]
* PLCB1 (105806167): LOW QUALITY PROTEIN: 1-phosphatidylinositol 4,5-bisphosphate phosphodiesterase beta-1 [K05858; EC 3.1.4.11]
* PLCB4 (105806182): 1-phosphatidylinositol 4,5-bisphosphate phosphodiesterase beta-4 isoform X1 [K05858; EC 3.1.4.11]
* PLCB2 (105814456): 1-phosphatidylinositol 4,5-bisphosphate phosphodiesterase beta-2 [K05858; EC 3.1.4.11]
* PLCB3 (105827297): 1-phosphatidylinositol 4,5-bisphosphate phosphodiesterase beta-3 isoform X1 [K05858; EC 3.1.4.11]
* CREB1 (105823945): cyclic AMP-responsive element-binding protein 1 [K05870]
* PRKG1 (105822725): cGMP-dependent protein kinase 1 isoform X1 [K07376; EC 2.7.11.12]
* GNB3 (105805044): guanine nucleotide-binding protein G(I)/G(S)/G(T) subunit beta-3 isoform X1 [K07825]
* GNG2 (105825893): guanine nucleotide-binding protein G(I)/G(S)/G(O) subunit gamma-2 [K07826]
* RASD1 (105826973): dexamethasone-induced Ras-related protein 1 isoform X1 [K07843]
* ADCY1 (105812499): adenylate cyclase type 1 [K08041; EC 4.6.1.1]
* ADCY2 (105821322): adenylate cyclase type 2 [K08042; EC 4.6.1.1]
* ADCY3 (105816960): adenylate cyclase type 3 [K08043; EC 4.6.1.1]
* ADCY4 (105812764): adenylate cyclase type 4 [K08044; EC 4.6.1.1]
* ADCY5 (105808688): adenylate cyclase type 5 [K08045; EC 4.6.1.1]
* ADCY6 (105818188): adenylate cyclase type 6 [K08046; EC 4.6.1.1]
* ADCY7 (105808848): adenylate cyclase type 7 [K08047; EC 4.6.1.1]
* ADCY8 (105813348): adenylate cyclase type 8 isoform X1 [K08048; EC 4.6.1.1]
* ADCY9 (105813177): adenylate cyclase type 9 isoform X1 [K08049; EC 4.6.1.1]
* ADCY10 (105821112): adenylate cyclase type 10 [K11265; EC 4.6.1.1]
* GUCY1A1 (105811109): guanylate cyclase soluble subunit alpha-3 [K12318; EC 4.6.1.2]
* GUCY1A2 (105822235): guanylate cyclase soluble subunit alpha-2 isoform X1 [K12318; EC 4.6.1.2]
* GUCY1B1 (105811108): guanylate cyclase soluble subunit beta-1 [K12319; EC 4.6.1.2]
* 105813679: guanylate cyclase soluble subunit beta-2 [K12319; EC 4.6.1.2]
* NOS1 (105825189): nitric oxide synthase, brain [K13240; EC 1.14.13.39]
* 105806455: carboxyl-terminal PDZ ligand of neuronal nitric oxide synthase protein [K16513]
* PRKCB (105810946): protein kinase C beta type isoform X1 [K19662; EC 2.7.11.13]
* PRKCG (105809569): protein kinase C gamma type [K19663; EC 2.7.11.13]
* PER1 (105819460): period circadian protein 1 [K21944]
* PER3 (105824897): period circadian protein 3 [K21945]
